Organism: Succiniclasticum ruminis DSM 9236. Proteins placed by automatic annotation (unreviewed entries).

Sub-pathway: D-glyceraldehyde 3-phosphate and beta-D-fructose 6-phosphate from D-ribose 5-phosphate and D-xylulose 5-phosphate (non-oxidative stage)
Step 2 of 3: transaldolase (EC 2.2.1.2). Genes: tal (SAMN05216245_10887, A0A1I2BB71)
  D-sedoheptulose 7-phosphate + D-glyceraldehyde 3-phosphate = D-erythrose 4-phosphate + beta-D-fructose 6-phosphate [RHEA:17053]

Sub-pathway: D-ribulose 5-phosphate from D-glucose 6-phosphate (oxidative stage)
Step 3 of 3: phosphogluconate dehydrogenase (NADP(+)-dependent, decarboxylating) (EC 1.1.1.44). Genes: SAMN05216245_1139 (A0A1I2CJ81)
  6-phospho-D-gluconate + NADP(+) = D-ribulose 5-phosphate + CO2 + NADPH [RHEA:10116]

Pathway: pentose phosphate pathway (carbohydrate degradation) in Succiniclasticum ruminis DSM 9236.
